RNA processing > RNA 3'-end processing > snRNA maturation > DSP snRNA processing complex > component DSP1
Oryza alta, MapMan bin assignment (PLAZA 5.0)

Identifier: 16.3.2.1.1
Parent bin: RNA processing > RNA 3'-end processing > snRNA maturation > DSP snRNA processing complex

Genes assigned to this bin (2):
- GWHGAZTO041605
- GWHGAZTO052927
